A KEGG organism pathway
Organism: Rathayibacter tritici (Prokaryotes > Bacteria > Actinomycetota > Rathayibacter)
Projected from a reference pathway through KEGG orthologs, so not all of it need apply to this organism.
Only part of this genome's gene assignments is listed here.

Reactions:
1D-myo-Inositol 3-phosphate => myo-Inositol. 1D-myo-Inositol 3-phosphate + H2O <=> myo-Inositol + Orthophosphate (R01187, EC 3.1.3.25). Catalysed by myo-inositol-1(or 4)-monophosphatase: A6122_2342.
Inositol 1-phosphate => myo-Inositol. Inositol 1-phosphate + H2O <=> myo-Inositol + Orthophosphate (R01185, EC 3.1.3.25). Catalysed by myo-inositol-1(or 4)-monophosphatase: A6122_2342.
Glycerone phosphate => D-Glyceraldehyde 3-phosphate. D-Glyceraldehyde 3-phosphate <=> Glycerone phosphate (R01015, EC 5.3.1.1). Catalysed by triosephosphate isomerase (TIM): A6122_1244.
myo-Inositol 4-phosphate => myo-Inositol. myo-Inositol 4-phosphate + H2O <=> myo-Inositol + Orthophosphate (R01186, EC 3.1.3.25). Catalysed by myo-inositol-1(or 4)-monophosphatase: A6122_2342.
D-Glucose 6-phosphate <=> 1D-myo-Inositol 3-phosphate (R07324, EC 5.5.1.4). Catalysed by myo-inositol-1-phosphate synthase: A6122_0235.

The pathway described above: Inositol phosphate metabolism - Rathayibacter tritici
KEGG pathway rtn00562
Class: Metabolism > Carbohydrate metabolism
